One subsystem of AGORA2 Lachnoanaerobaculum orale DSM 24553, a genome-scale metabolic model of Lachnoanaerobaculum orale DSM 24553, version 2.01: 4 reactions and 4 genes.
Reactions are grouped by the subsystem they have in other AGORA2 strains.

- Acetoacetate + ATP + Coenzyme A => Acetoacetyl-CoA + AMP + Diphosphate in the cytoplasm. Acetoacetyl Coenzyme A:Acetate Coa-Transferase (EC 6.2.1.16), encoded by unknown gene and Lachnoanaerobaculum_orale_DSM_24553__.RAST.CDS.228.
- 2-Oxobutanoate + Coenzyme A => Formate + Propanoyl-CoA in the cytoplasm. 2-Oxobutanoate formate lyase (EC 2.3.1.54), encoded by Lachnoanaerobaculum_orale_DSM_24553__.RAST.CDS.1321.
- hydrogenphosphate + Propanoyl-CoA => Coenzyme A + Propanoyl phosphate in the cytoplasm. Phosphate acetyltransferase (EC 2.3.1.8), encoded by Lachnoanaerobaculum_orale_DSM_24553__.RAST.CDS.1885.
- ADP + Propanoyl phosphate <=> ATP + Propionate in the cytoplasm. Propionate kinase (EC 2.7.2.1), encoded by Lachnoanaerobaculum_orale_DSM_24553__.RAST.CDS.1884.

Genes: Lachnoanaerobaculum_orale_DSM_24553__.RAST.CDS.228, Lachnoanaerobaculum_orale_DSM_24553__.RAST.CDS.1321, Lachnoanaerobaculum_orale_DSM_24553__.RAST.CDS.1884, Lachnoanaerobaculum_orale_DSM_24553__.RAST.CDS.1885

Subsystem: Propanoate metabolism